A KEGG organism pathway
Organism: Prevotella multiformis (Prokaryotes > Bacteria > Bacteroidota > Prevotella)
Projected from a reference pathway through KEGG orthologs, so not all of it need apply to this organism.
Only part of this genome's gene assignments is listed here.

Reaction sequence 1 (genes listed for only part of it)
1. 2-Oxoglutarate + Enzyme N6-(lipoyl)lysine => [Dihydrolipoyllysine-residue succinyltransferase] S-succinyldihydrolipoyllysine. Reaction R00621 then R03316 or R01700.
2. [Dihydrolipoyllysine-residue succinyltransferase] S-succinyldihydrolipoyllysine <=> Succinyl-CoA + Enzyme N6-(dihydrolipoyl)lysine. Reaction R02570.
3. Enzyme N6-(dihydrolipoyl)lysine <=> Enzyme N6-(lipoyl)lysine. Enzyme N6-(dihydrolipoyl)lysine + NAD+ <=> Enzyme N6-(lipoyl)lysine + NADH + H+ (R07618, EC 1.8.1.4). Catalysed by dihydrolipoyl dehydrogenase: lpdA (J4864_08410).
Alternative to steps 1-2: 2-Oxoglutarate <=> Succinyl-CoA. 2 Reduced ferredoxin + Succinyl-CoA + CO2 + 2 H+ <=> 2 Oxidized ferredoxin + 2-Oxoglutarate + CoA (R01197, EC 1.2.7.11, 1.2.7.3). Catalysed by 2-oxoglutarate/2-oxoacid ferredoxin oxidoreductase subunit alpha: J4864_02010, J4864_05645; 2-oxoglutarate/2-oxoacid ferredoxin oxidoreductase subunit beta: J4864_02015, J4864_05640; 2-oxoglutarate ferredoxin oxidoreductase subunit delta: J4864_02005; 2-oxoglutarate ferredoxin oxidoreductase subunit gamma: J4864_02020.
4. Succinyl-CoA <=> Succinate. ATP + Succinate + CoA <=> ADP + Orthophosphate + Succinyl-CoA (R00405, EC 6.2.1.5). Catalysed by succinyl-CoA synthetase alpha subunit: sucD (J4864_02260); succinyl-CoA synthetase beta subunit: sucC (J4864_02255).
5. Succinate <=> Fumarate. Quinone + Succinate <=> Hydroquinone + Fumarate (R02164, EC 1.3.5.1). Catalysed by succinate dehydrogenase flavoprotein subunit: J4864_05330; succinate dehydrogenase iron-sulfur subunit: J4864_05335.
6. Fumarate <=> (S)-Malate. (S)-Malate <=> Fumarate + H2O (R01082, EC 4.2.1.2). Catalysed by fumarate hydratase, class I: J4864_08205.
7. (S)-Malate <=> Oxaloacetate. (S)-Malate + NAD+ <=> Oxaloacetate + NADH + H+ (R00342, EC 1.1.1.37). Catalysed by malate dehydrogenase: J4864_03965.

Further reactions
Pyruvate <=> Acetyl-CoA. 2 Reduced ferredoxin + Acetyl-CoA + CO2 + 2 H+ <=> 2 Oxidized ferredoxin + Pyruvate + CoA (R01196, EC 1.2.7.1, 1.2.7.11). Catalysed by 2-oxoglutarate/2-oxoacid ferredoxin oxidoreductase subunit alpha: J4864_02010, J4864_05645; 2-oxoglutarate/2-oxoacid ferredoxin oxidoreductase subunit beta: J4864_02015, J4864_05640; pyruvate-ferredoxin/flavodoxin oxidoreductase: nifJ (J4864_02390).
Oxaloacetate => Phosphoenolpyruvate. ATP + Oxaloacetate <=> ADP + Phosphoenolpyruvate + CO2 (R00341, EC 4.1.1.49). Catalysed by phosphoenolpyruvate carboxykinase (ATP): pckA (J4864_05620).
Pyruvate => Oxaloacetate. ATP + Pyruvate + HCO3- <=> ADP + Orthophosphate + Oxaloacetate (R00344, EC 6.4.1.1). Catalysed by pyruvate carboxylase subunit B: J4864_07300.

This pathway is Citrate cycle (TCA cycle) - Prevotella multiformis.
KEGG pathway pmuf00020
Class: Metabolism > Carbohydrate metabolism

Modules complete in this genome
Citrate cycle, second carbon oxidation, 2-oxoglutarate => oxaloacetate (M00011)
Pyruvate oxidation, pyruvate => acetyl-CoA (M00307)
